Organism: Aedes albopictus. Proteins placed by automatic annotation (unreviewed entries).

Member: alpha-1,6-mannosyl-glycoprotein 2-beta-N-acetylglucosaminyltransferase (EC 2.4.1.143). Genes: A0A023EGU2, A0A023ESQ6
  an N(4)-{beta-D-GlcNAc-(1->2)-alpha-D-Man-(1->3)-[alpha-D-Man-(1->6)]-beta-D-Man-(1->4)-beta-D-GlcNAc-(1->4)-beta-D-GlcNAc}-L-asparaginyl-[protein] + UDP-N-acetyl-alpha-D-glucosamine = N(4)-{beta-D-GlcNAc-(1->2)-alpha-D-Man-(1->3)-[beta-D-GlcNAc-(1->2)-alpha-D-Man-(1->6)]-beta-D-Man-(1->4)-beta-D-GlcNAc-(1->4)-beta-D-GlcNAc}-L-asparaginyl-[protein] + UDP + H(+) [RHEA:12941]
Member: glycoprotein 6-alpha-L-fucosyltransferase (EC 2.4.1.68). Genes: A0A023EV61
  N(4)-{beta-D-GlcNAc-(1->2)-alpha-D-Man-(1->3)-[beta-D-GlcNAc-(1->2)-alpha-D-Man-(1->6)]-beta-D-Man-(1->4)-beta-D-GlcNAc-(1->4)-beta-D-GlcNAc}-L-asparaginyl-[protein] + GDP-beta-L-fucose = an N(4)-{beta-D-GlcNAc-(1->2)-alpha-D-Man-(1->3)-[beta-D-GlcNAc-(1->2)-alpha-D-Man-(1->6)]-beta-D-Man-(1->4)-beta-D-GlcNAc-(1->4)-[alpha-L-Fuc-(1->6)]-beta-D-GlcNAc}-L-asparaginyl-[protein] + GDP + H(+) [RHEA:12985]
Member: UDP-N-acetylglucosamine--dolichyl-phosphate N-acetylglucosaminephosphotransferase (EC 2.7.8.15). Genes: A0A023ERV6, A0A023ET14
  a di-trans,poly-cis-dolichyl phosphate + UDP-N-acetyl-alpha-D-glucosamine = an N-acetyl-alpha-D-glucosaminyl-diphospho-di-trans,poly-cis-dolichol + UMP [RHEA:13289]
Member: dolichyl-phosphate beta-D-mannosyltransferase (EC 2.4.1.83). Genes: A0A023EJI0, A0A023EKR8
  a di-trans,poly-cis-dolichyl phosphate + GDP-alpha-D-mannose = a di-trans,poly-cis-dolichyl beta-D-mannosyl phosphate + GDP [RHEA:21184]
Member: galactosylgalactosylxylosylprotein 3-beta-glucuronosyltransferase (EC 2.4.1.135). Genes: A0A023ESN7
  3-O-(beta-D-galactosyl-(1->3)-beta-D-galactosyl-(1->4)-beta-D-xylosyl)-L-seryl-[protein] + UDP-alpha-D-glucuronate = 3-O-(beta-D-GlcA-(1->3)-beta-D-Gal-(1->3)-beta-D-Gal-(1->4)-beta-D-Xyl)-L-seryl-[protein] + UDP + H(+) [RHEA:24168]
Member: GDP-Man:Man3GlcNAc2-PP-dolichol alpha-1,2-mannosyltransferase (EC 2.4.1.131). Genes: A0A023EVB4
  an alpha-D-Man-(1->3)-[alpha-D-Man-(1->6)]-beta-D-Man-(1->4)-beta-D-GlcNAc-(1->4)-alpha-D-GlcNAc-diphospho-di-trans,poly-cis-dolichol + 2 GDP-alpha-D-mannose = an alpha-D-Man-(1->2)-alpha-D-Man-(1->2)-alpha-D-Man-(1->3)-[alpha-D-Man-(1->6)]-beta-D-Man-(1->4)-beta-D-GlcNAc-(1->4)-alpha-D-GlcNAc-diphospho-di-trans,poly-cis-dolichol + 2 GDP + 2 H(+) [RHEA:29523]
Member: ditrans,polycis-polyprenyl diphosphate synthase [(2E,6E)-farnesyl diphosphate specific] (EC 2.5.1.87). Genes: A0A023EET9, A0A023EMB0
  n isopentenyl diphosphate + (2E,6E)-farnesyl diphosphate = a di-trans,poly-cis-polyprenyl diphosphate + n diphosphate [RHEA:53008]
Member. Genes: A0A023EXD3
  N(4)-(alpha-D-Man-(1->2)-alpha-D-Man-(1->2)-alpha-D-Man-(1->3)-[alpha-D-Man-(1->2)-alpha-D-Man-(1->3)-[alpha-D-Man-(1->2)-alpha-D-Man-(1->6)]-alpha-D-Man-(1->6)]-beta-D-Man-(1->4)-beta-D-GlcNAc-(1->4)-beta-D-GlcNAc)-L-asparaginyl-[protein] (N-glucan mannose isomer 9A1,2,3B1,2,3) + UDP-alpha-D-glucose = N(4)-(alpha-D-Glc-(1->3)-alpha-D-Man-(1->2)-alpha-D-Man-(1->2)-alpha-D-Man-(1->3)-[alpha-D-Man-(1->2)-alpha-D-Man-(1->3)-[alpha-D-Man-(1->2)-alpha-D-Man-(1->6)]-alpha-D-Man-(1->6)]-beta-D-Man-(1->4)-beta-D-GlcNAc-(1->4)-beta-D-GlcNAc)-L-asparaginyl-[protein] + UDP + H(+) [RHEA:61304]
Member: polyprenal reductase (EC 1.3.1.94). Genes: A0A023EQI9
  a di-trans,poly-cis-dolichal + NADP(+) = a di-trans,poly-cis-polyprenal + NADPH + H(+) [RHEA:80727]
Other members. Genes: A0A023ED79, A0A023EEG1, A0A023EEG6, A0A023ELK6, A0A023EPZ7, A0A023EQS9, A0A023ERG1, A0A023ERT7, A0A023ESB2, A0A023ESE0, A0A023ESF1, A0A023ESG0, A0A023ET98, A0A023ETI7, A0A023EUC7, A0A023EUS2, A0A023EUS8, A0A023EUU3, A0A023EW56, A0A023EWB5

Pathway: protein glycosylation (protein modification) in Aedes albopictus.
